Pyruvate metabolism - Seriola lalandi dorsalis (Yellowtail amberjack)
KEGG pathway slal00620
Organism: Seriola lalandi dorsalis (Yellowtail amberjack) (Eukaryotes > Animals > Fishes > other Teleostei)
Derived from the reference map by orthology, which does not show that the pathway is active here.
Class: Metabolism > Carbohydrate metabolism

## Pyruvate oxidation, pyruvate => acetyl-CoA (module M00307, complete in this genome)
1) Pyruvate + Thiamin diphosphate => 2-(alpha-Hydroxyethyl)thiamine diphosphate. Pyruvate + Thiamin diphosphate <=> 2-(alpha-Hydroxyethyl)thiamine diphosphate + CO2 (R00014, EC 1.2.4.1). Catalysed by pyruvate dehydrogenase E1 component subunit alpha: pdha1a (111666255), pdha1b (111647281); pyruvate dehydrogenase E1 component subunit beta: pdhb (111668207).
2) 2-(alpha-Hydroxyethyl)thiamine diphosphate + Enzyme N6-(lipoyl)lysine <=> [Dihydrolipoyllysine-residue acetyltransferase] S-acetyldihydrolipoyllysine + Thiamin diphosphate (R03270, EC 1.2.4.1). Catalysed by pyruvate dehydrogenase E1 component subunit alpha: pdha1a, pdha1b; pyruvate dehydrogenase E1 component subunit beta: pdhb.
3) [Dihydrolipoyllysine-residue acetyltransferase] S-acetyldihydrolipoyllysine <=> Acetyl-CoA + Enzyme N6-(dihydrolipoyl)lysine. Acetyl-CoA + Enzyme N6-(dihydrolipoyl)lysine <=> CoA + [Dihydrolipoyllysine-residue acetyltransferase] S-acetyldihydrolipoyllysine (R02569, EC 2.3.1.12). Catalysed by pyruvate dehydrogenase E2 component (dihydrolipoyllysine-residue acetyltransferase): dlat (111666178).
  Alternative to steps 1-3: Pyruvate => Acetyl-CoA. Pyruvate + CoA + NAD+ <=> Acetyl-CoA + CO2 + NADH + H+ (R00209, EC 1.2.1.104). Catalysed by pyruvate dehydrogenase E1 component subunit alpha: pdha1a, pdha1b; pyruvate dehydrogenase E1 component subunit beta: pdhb; dihydrolipoyl dehydrogenase: dld (111650494); pyruvate dehydrogenase E2 component (dihydrolipoyllysine-residue acetyltransferase): dlat.
4) Enzyme N6-(dihydrolipoyl)lysine <=> Enzyme N6-(lipoyl)lysine. Enzyme N6-(dihydrolipoyl)lysine + NAD+ <=> Enzyme N6-(lipoyl)lysine + NADH + H+ (R07618, EC 1.8.1.4). Catalysed by dihydrolipoyl dehydrogenase: dld.

## Further reactions
  (S)-Malate <=> Pyruvate + CO2. (S)-Malate + NADP+ <=> Pyruvate + CO2 + NADPH + H+ (R00216, EC 1.1.1.40). Catalysed by malate dehydrogenase (oxaloacetate-decarboxylating)(NADP+): me1 (111658092), me3 (111662049).
  Oxaloacetate <=> (S)-Malate. (S)-Malate + NAD+ <=> Oxaloacetate + NADH + H+ (R00342, EC 1.1.1.37). Catalysed by malate dehydrogenase: mdh1ab (111662020), 111658337; malate dehydrogenase: mdh2 (111658021).
  Phosphoenolpyruvate => Pyruvate. ATP + Pyruvate <=> ADP + Phosphoenolpyruvate (R00200, EC 2.7.1.40). Catalysed by pyruvate kinase: 111658540, pkma (111649504), pklr (111652196).
  Acetyl phosphate => Acetate. Acetyl phosphate + H2O <=> Acetate + Orthophosphate (R00317, EC 3.6.1.7). Catalysed by acylphosphatase: 111651854, acyp1 (111663181), 111650507.
  Acetate <=> Acetyl adenylate. ATP + Acetate <=> Diphosphate + Acetyl adenylate (R00316, EC 6.2.1.1). Catalysed by acetyl-CoA synthetase: acss2l (111658408), acss2 (111644203), acss1 (111646218), 111652669.
  Acetyl adenylate <=> Acetyl-CoA. Acetyl adenylate + CoA <=> AMP + Acetyl-CoA (R00236, EC 6.2.1.1). Catalysed by acetyl-CoA synthetase: acss2l, acss2, acss1, 111652669.
  Acetyl-CoA => Acetoacetyl-CoA. 2 Acetyl-CoA <=> CoA + Acetoacetyl-CoA (R00238, EC 2.3.1.9). Catalysed by acetyl-CoA C-acetyltransferase: acat2 (111650543), acat1 (111663518).
  (S)-Malate <=> Pyruvate. (S)-Malate + NAD+ <=> Pyruvate + CO2 + NADH + H+ (R00214, EC 1.1.1.38). Catalysed by malate dehydrogenase (oxaloacetate-decarboxylating): me2 (111645679).
  Pyruvate => Oxaloacetate. ATP + Pyruvate + HCO3- <=> ADP + Orthophosphate + Oxaloacetate (R00344, EC 6.4.1.1). Catalysed by pyruvate carboxylase: pcxb (111653464).
  Acetyl-CoA => Malonyl-CoA. ATP + Acetyl-CoA + HCO3- <=> ADP + Orthophosphate + Malonyl-CoA (R00742, EC 6.4.1.2). Catalysed by acetyl-CoA carboxylase / biotin carboxylase 2: acacb (111660366); acetyl-CoA carboxylase / biotin carboxylase 1: acaca (111663862).
  (R)-Lactate => Pyruvate. (R)-Lactate + 2 Ferricytochrome c <=> Pyruvate + 2 Ferrocytochrome c + 2 H+ (R00197, EC 1.1.2.4). Catalysed by D-lactate dehydrogenase (cytochrome): ldhd (111647770).
  Phosphoenolpyruvate => Pyruvate. Nucleoside triphosphate + Pyruvate <=> NDP + Phosphoenolpyruvate (R02320, EC 2.7.1.40). Catalysed by pyruvate kinase: 111658540, pkma, pklr.
  Oxaloacetate <=> Phosphoenolpyruvate. GTP + Oxaloacetate <=> GDP + Phosphoenolpyruvate + CO2 (R00431, EC 4.1.1.32). Catalysed by phosphoenolpyruvate carboxykinase (GTP): pck2 (111648212), pck1 (111652122).
  Oxaloacetate <=> Phosphoenolpyruvate. ITP + Oxaloacetate <=> IDP + Phosphoenolpyruvate + CO2 (R00726, EC 4.1.1.32). Catalysed by phosphoenolpyruvate carboxykinase (GTP): pck2, pck1.
  (S)-Malate <=> Fumarate. (S)-Malate <=> Fumarate + H2O (R01082, EC 4.2.1.2). Catalysed by fumarate hydratase, class II: 111654281, 111663938, 111669497.
  (S)-Lactate <=> Pyruvate. (S)-Lactate + NAD+ <=> Pyruvate + NADH + H+ (R00703, EC 1.1.1.27). Catalysed by L-lactate dehydrogenase: ldha (111661806), ldhbb (111670844), ldhba (111664237).
  Ethanol <=> Acetaldehyde. Ethanol + NADP+ <=> Acetaldehyde + NADPH + H+ (R00746, EC 1.1.1.2). Catalysed by alcohol dehydrogenase (NADP+): akr1a1b (111671969), akr1a1a (111660303).
  Acetaldehyde <=> Acetate. Acetaldehyde + NAD+ + H2O <=> Acetate + NADH + H+ (R00710, EC 1.2.1.3). Catalysed by aldehyde dehydrogenase (NAD+): 111665465, 111665468, aldh3a2b (111647480), aldh2 (111664168), aldh16a1 (111662488); aldehyde dehydrogenase family 9 member A1: aldh9a1a.1 (111662617), aldh9a1b (111670534); aldehyde dehydrogenase family 7 member A1: aldh7a1 (111650170).
  Ethanol <=> Acetaldehyde. Ethanol + NAD+ <=> Acetaldehyde + NADH + H+ (R00754, EC 1.1.1.1). Catalysed by S-(hydroxymethyl)glutathione dehydrogenase / alcohol dehydrogenase: 111648304, 111648311, 111656171, 111670218, 111670219, 111670221, 111670222.
  (R)-S-Lactoylglutathione => (R)-Lactate. (R)-S-Lactoylglutathione + H2O <=> Glutathione + (R)-Lactate (R01736, EC 3.1.2.6). Catalysed by hydroxyacylglutathione hydrolase: 111667556, 111667569.
  (R)-Lactaldehyde <=> Methylglyoxal. (R)-Lactaldehyde + NAD+ <=> Methylglyoxal + NADH + H+ (R02527, EC 1.1.1.79). Catalysed by glyoxylate/hydroxypyruvate reductase: grhpra (111646650), grhprb (111664547).
  (R)-S-Lactoylglutathione <=> Methylglyoxal. (R)-S-Lactoylglutathione <=> Glutathione + Methylglyoxal (R02530, EC 4.4.1.5). Catalysed by lactoylglutathione lyase: glo1 (111672230), 111657986.

## Compounds on the reference map, across all species
Pyruvate; Acetyl-CoA; Acetate; Oxaloacetate; Succinate; Formate; Thiamin diphosphate; Phosphoenolpyruvate; Malonyl-CoA; Acetaldehyde; Fumarate; (S)-Malate; (S)-Lactate; Acetyl phosphate; (R)-Lactate; Acetoacetyl-CoA; (S)-Lactaldehyde; Ethanol; Methylglyoxal; (R)-Lactaldehyde; (R)-2-Hydroxybutane-1,2,4-tricarboxylate; (R)-2-Ethylmalate; alpha-Isopropylmalate; Acetylenedicarboxylate; (R)-S-Lactoylglutathione; 2-Hydroxyethylenedicarboxylate; 2-(alpha-Hydroxyethyl)thiamine diphosphate; Acetyl adenylate; 2-Propylmalate; Enzyme N6-(lipoyl)lysine; Enzyme N6-(dihydrolipoyl)lysine; [Dihydrolipoyllysine-residue acetyltransferase] S-acetyldihydrolipoyllysine

## Modules complete in this genome
  Pyruvate oxidation, pyruvate => acetyl-CoA (M00307)

## Related pathways
  Glycolysis / Gluconeogenesis; Citrate cycle (TCA cycle); Fatty acid biosynthesis; Alanine, aspartate and glutamate metabolism; Glycine, serine and threonine metabolism; Valine, leucine and isoleucine biosynthesis; Glyoxylate and dicarboxylate metabolism; Propanoate metabolism; Butanoate metabolism; Nicotinate and nicotinamide metabolism
